# Nefl
Organism: Rattus norvegicus (translated from human by orthology)
Identifier: P19527
Protein name: Neurofilament light polypeptide

Regulation collected from pathway and interaction resources:
Pkn1 acts on Nefl [HINT, HPRD, HuRI, Lit-BM-17, PhosphoPoint, SPIKE; PMID 8621664, 16713569]
Ywhag (14-3-3 protein gamma) inhibits Nefl [DOMINO, HINT, HPRD, SIGNOR, SPIKE; PMID 15324660, 23230147]
A0A8I5ZSP3 inhibits Nefl [SIGNOR; PMID 23230147]
A0A8I5ZY23 inhibits Nefl [SIGNOR; PMID 18687884]
Cdk5 (Cyclin-dependent kinase 5) acts on Nefl [PhosphoSite, iPTMnet; PMID 16452125]
Prkaca inhibits Nefl [SIGNOR; PMID 8019002]
Ywhab (14-3-3 protein beta/alpha) inhibits Nefl [SIGNOR; PMID 23230147]
Ywhaq (14-3-3 protein theta) inhibits Nefl [SIGNOR; PMID 23230147]
Ywhaz (14-3-3 protein zeta/delta) inhibits Nefl [SIGNOR; PMID 23230147]
Signalling regulators without a cited paper, each inhibits Nefl: A6HCX9, Sod1 [KEGG]
Signalling regulators without a cited paper, each acts on Nefl: Mapk1 [PhosphoSite, iPTMnet]
Fos (Protein c-Fos) induces transcription of Nefl [PAZAR, TRRUST, DoRothEA confidence A; PMID 8180132]
Jun (Transcription factor Jun) induces transcription of Nefl [TRRUST, DoRothEA confidence D; PMID 8180132]
Phosphorylation at Ser3 by Prkaca [PhosphoSite]
Phosphorylation at Ser13 by Prkaca [PhosphoSite]
Phosphorylation at Thr21 by Mapk1 [PhosphoSite]; Cdk5 [PhosphoSite]
Phosphorylation at Ser42 by Prkaca [PhosphoSite]
Phosphorylation at Ser50 by Prkaca [PhosphoSite]
Phosphorylation at Ser56 by Prkaca [PhosphoSite]
Phosphorylation at Ser58 by Camk2a [PhosphoSite]
Phosphorylation at Ser436 by Prkaca [PhosphoSite]
Phosphorylation at Ser473 by Csnk2a1 [PhosphoSite, RLIMS-P; PMID 27503460]; Plk1 [PhosphoSite]
Binding partners, no direction known: A0A8I5ZTB8 [HPRD, Lit-BM-17, SPIKE; PMID 12837694, 17145710]; A6JBJ1 [HINT, IntAct; PMID 26871637, 24722188, 32814053]; A6K6R2 [HINT, HuRI, IntAct; PMID 33961781, 32296183]; App [HINT, InnateDB, Lit-BM-17, SPIKE; PMID 16049941, 25241761, 17145710]; Brd7 [HPRD, SPIKE; PMID 15383276, 16713569]; Cdk5rap2 [HPRD, SPIKE; PMID 16169070]; Chd3 [HPRD, SPIKE; PMID 15383276, 16713569]; Des [HINT, HuRI, IntAct; PMID 26871637, 33961781, 27107012, 32296183]; Gfap [HINT, HuRI, IntAct; PMID 26871637, 33961781, 32296183, 32814053]; Nefh [BioGRID, HINT, HPRD; PMID 9388258, 33961781]; Pias4 [HPRD, SPIKE; PMID 15383276, 16713569]; Skil [HINT, IntAct; PMID 26871637, 32814053]; Sync [HINT, IntAct; PMID 33961781, 32814053]; Tsc1 [HINT, HPRD, InnateDB, Lit-BM-17, SPIKE; PMID 12226091, 16713569]; Vim [HINT, HPRD, IntAct, Lit-BM-17, SPIKE; PMID 33961781, 35271311, 15383276, 27173435, 16713569]